Lipoprotein biosynthesis (N-acyl transfer) in Jannaschia aquimarina

Class: Protein modification. Proteins placed by automatic annotation (unreviewed entries).

Member: apolipoprotein N-acyltransferase (EC 2.3.1.269). Genes: lnt (jaqu_17270, A0A0D1EFP8)
  N-terminal S-1,2-diacyl-sn-glyceryl-L-cysteinyl-[lipoprotein] + a glycerophospholipid = N-acyl-S-1,2-diacyl-sn-glyceryl-L-cysteinyl-[lipoprotein] + a 2-acyl-sn-glycero-3-phospholipid + H(+) [RHEA:48228]
